Gut microbiome atlas model msp_0264: Tryptophan metabolism
Organism: Parabacteroides sp. SN4 (metagenomic species pangenome msp_0264)
5 reactions.
The model file names no subsystems; reactions are grouped by the subsystem or pathway that their identifiers have in BiGG, VMH, KEGG or MetaCyc, so a group may be only a fragment of its pathway.

reaction | equation | compartment | EC | gene rule | PMID
N-Formylanthranilate amidohydrolase | H2O + Formylanthranilate ⇌ Formate + H+ + Anthranilate | cytosol | 3.5.1.9 | - | -
N-Formyl-L-kynurenine amidohydrolase | H2O + N-Formylkynurenine ⇌ Formate + H+ + L-Kynurenine | cytosol | 3.5.1.9 | - | -
Aryl-formylamine amidohydrolase | H2O + 5-Hydroxy-N-formylkynurenine ⇌ Formate + H+ + 5-Hydroxykynurenine | cytosol | 3.5.1.9 | - | -
3-Indoleacetonitrile aminohydrolase | 2 H2O + 3-Indoleacetonitrile ⇌ NH3 + Indoleacetate | cytosol | 3.5.5.1 | - | -
Indole-3-acetamide amidohydrolase | H2O + Indole-3-acetamide → NH3 + Indoleacetate | cytosol | 3.5.1.4 | - | -